MapMan bin: Phytohormone action > gibberellin > perception and signal transduction > signal transducer (DELLA)
Species: Cucumis sativus
Database: MapMan bin assignment (MapMan store resource 536)
Identifier: 11.6.2.2
Parent bin: Phytohormone action > gibberellin > perception and signal transduction

Genes assigned to this bin (5):
csav3_3g020850 csav3_5g028350 csav3_2g033970 csav3_1g031060 csav3_5g024130
